Organism: Euhalothece natronophila Z-M001. Proteins placed by automatic annotation (unreviewed entries).

Other members. Genes: FRE64_00335 (A0A5B8NHV1)

Pathway: UDP-alpha-D-xylose biosynthesis (nucleotide-sugar biosynthesis) in Euhalothece natronophila Z-M001.
